One subsystem of AGORA2 Catonella morbi ATCC 51271, a genome-scale metabolic model of Catonella morbi ATCC 51271, version 2.01: 13 reactions and 13 genes.

1. 5-deoxyadenosine nuclosidase
   5-Deoxyadenosine + Water => 5-deoxyribose + Adenine  (cytosol)

2. arginine decarboxylase, EC 4.1.1.19
   L-arginine + proton => agmatinium(2+) + Carbon dioxide  (cytosol)
   Genes: GCWU000282_RS03865

3. Agmantine deiminase, EC 3.5.3.12
   agmatinium(2+) + Water => N-Carbamoylputrescine + Ammonium  (cytosol)
   Genes: GCWU000282_RS07330

4. Carbamate kinase, EC 2.7.2.2
   ATP + Carbon dioxide + Ammonium <=> ADP + Carbamoyl phosphate + 2 proton  (cytosol)
   Genes: GCWU000282_RS14570

5. L-Erythro-4-Hydroxyglutamate:2-Oxoglutarate Aminotransferase, EC 2.6.1.1
   2-Oxoglutarate + erythro-4-hydroxy-L-glutamate(1-) => 4-hydroxy-2-oxoglutarate(2-) + L-glutamate  (cytosol)
   Genes: GCWU000282_RS05515 or GCWU000282_RS09485 or GCWU000282_RS06170

6. 2-dehydro-3-deoxy-phosphogluconate aldolase, EC 4.1.2.14
   4-hydroxy-2-oxoglutarate(2-) <=> glyoxylate + Pyruvate  (cytosol)
   Genes: GCWU000282_RS12575 and GCWU000282_RS12575

7. glutamate 5-kinase, EC 2.7.2.11
   ATP + L-glutamate => ADP + L-Glutamate 5-phosphate  (cytosol)
   Genes: GCWU000282_RS05275

8. Glutamate-5-semialdehyde dehydrogenase, reversible, EC 1.2.1.41
   L-Glutamate 5-phosphate + proton + Nicotinamide adenine dinucleotide phosphate - reduced <=> L-Glutamate 5-semialdehyde + Nicotinamide adenine dinucleotide phosphate + hydrogenphosphate  (cytosol)
   Genes: GCWU000282_RS00680

9. methylthioadenosine nucleosidase, EC 3.2.2.16
   5-Methylthioadenosine + Water => 5-Methylthio-D-ribose + Adenine  (cytosol)
   Genes: GCWU000282_RS05845 and GCWU000282_RS05845

10. 5-methylthioribose kinase, EC 2.7.1.100
   5-Methylthio-D-ribose + ATP => 5-Methylthio-5-deoxy-D-ribose 1-phosphate + ADP + proton  (cytosol)
   Genes: GCWU000282_RS05440

11. 5-Methylthioribose-1-Phosphate Isomerase, EC 5.3.1.23
   5-Methylthio-5-deoxy-D-ribose 1-phosphate <=> 5-Methylthio-5-deoxy-D-ribulose 1-phosphate  (cytosol)
   Genes: GCWU000282_RS05435

12. L-ProlineNADP+ 5-oxidoreductase, EC 1.5.1.2
   Nicotinamide adenine dinucleotide phosphate + L-proline <=> 1-Pyrroline-5-carboxylate + 2 proton + Nicotinamide adenine dinucleotide phosphate - reduced  (cytosol)
   Genes: GCWU000282_RS04350

13. L-ProlineNAD+ 5-Oxidoreductase, EC 1.5.1.2, 1.5.99.8
   Nicotinamide adenine dinucleotide + L-proline => 1-Pyrroline-5-carboxylate + 2 proton + Nicotinamide adenine dinucleotide - reduced  (cytosol)
   Genes: GCWU000282_RS04350

Genes: GCWU000282_RS07330, GCWU000282_RS03865, GCWU000282_RS14570, GCWU000282_RS12575, GCWU000282_RS05515, GCWU000282_RS09485, GCWU000282_RS06170, GCWU000282_RS00680, GCWU000282_RS05275, GCWU000282_RS05845, GCWU000282_RS05435, GCWU000282_RS05440, GCWU000282_RS04350

Subsystem: Arginine and proline metabolism